Complex: Predicted complex PDCD2L-PRMT3-ZNF277
Organism: Homo sapiens
Complex Portal accession: CPX-22901

Components:
1. PRMT3 (Protein arginine N-methyltransferase 3, UniProt O60678)
2. PDCD2L (uS5 assembly chaperone PDCD2L, UniProt Q9BRP1)
3. ZNF277 (Zinc finger protein 277, UniProt Q9NRM2)

hu.MAP: huMAP3_02867.1
Evidence: machine learning method evidence used in automatic assertion (ECO:0008004)